L-citrulline biosynthesis

Organism: Cucumis sativus
Source: CucumberCyc enzyme list, placed on PMN pathways by enzyme name (computationally predicted pathway/genome database)

Identifier: CITRULBIO-PWY
Pathway class: L-citrulline Biosynthesis
Linked pathways: L-proline -> L-proline biosynthesis I; L-glutamine -> L-glutamine biosynthesis I
Evidence in the reference record: computational

Summary (from the reference record of this pathway):
General Information: L-citrulline is a non-standard amino acid that is not normally incorporated into proteins during protein synthesis. The name citrulline was coined in 1930 from Citrullus lanatus var lanatus, the Latin name of the watermelon, from which it was first isolated. Citrulline might be an import metabolite involved in the shuttling of nitrogen between the mitochondrion and chloroplast. The existence of an ornithine-citrulline shuttle has been speculated. This shuttle would allow the safe transport of the toxic metabolite ammonia in the form of amino acids. The ornithine-citrulline shuttle also provides a means for the transport of carbon dioxide from mitochondria to plastids [PMID 16143558]. L-ornithine is an important precursor in the biosynthesis of polyamines. Note on the pathway's relevance in Arabidopsis: To the best of our knowledge, the pathway presented here has not been confirmed although all the steps of which it is composed have enzymes associated to them (experimentally demonstrated or not). For this reason, we have kept this pathway in the database until further evidence proves or disprove its existence. In plants, the conversion of L-glutamate to L-glutamate-5-semialdehyde is catalyzed by a bifunctional enzyme, δ1-pyrroline-5-carboxylate synthetase, that has both γ-glutamyl kinase and γ-glutamyl phosphate reductase activities [PMID 9223347].

Reactions in order:
1. L-glutamine + H2O => L-glutamate + ammonia + H+ (EC 3.5.1.38, 3.5.1.2; GLUTAMIN-RXN)
   enzyme: glutaminase, encoded by Cucsa.303210, Cucsa.117260, Cucsa.118170, Cucsa.205180, Cucsa.049070, Cucsa.217330, Cucsa.056030, Cucsa.334290, Cucsa.337800, Cucsa.240220, Cucsa.139260, Cucsa.139320, Cucsa.076280, Cucsa.381770, Cucsa.381780, Cucsa.383270, Cucsa.007340, Cucsa.359110, Cucsa.169090, Cucsa.176360, Cucsa.185270, Cucsa.104380, Cucsa.284470, Cucsa.040650, Cucsa.041520
2. L-glutamate + ATP => γ-L-glutamyl 5-phosphate + ADP (EC 2.7.2.11; GLUTKIN-RXN)
   enzyme: glutamate 5-kinase, encoded by Cucsa.136260, Cucsa.175750
3. γ-L-glutamyl 5-phosphate + NADPH + H+ => L-glutamate 5-semialdehyde + phosphate + NADP+ (EC 1.2.1.41; GLUTSEMIALDEHYDROG-RXN)
   enzyme: glutamate-5-semialdehyde dehydrogenase, encoded by Cucsa.136260, Cucsa.175750
4. an electron-transfer quinone + L-proline [in] => an electron-transfer quinol + H+ [in] + (S)-1-pyrroline-5-carboxylate [in] (EC 1.5.5.2; RXN-14903; location: inner membrane (sensu Gram-negative Bacteria))
   enzyme: proline dehydrogenase, encoded by Cucsa.238300
5. H+ + H2O + (S)-1-pyrroline-5-carboxylate <=> L-glutamate 5-semialdehyde (SPONTPRO-RXN; spontaneous)
6. L-glutamate + L-glutamate 5-semialdehyde => L-ornithine + 2-oxoglutarate (EC 2.6.1.13; ORNITHINE-GLU-AMINOTRANSFERASE-RXN)
   enzyme: ornithine aminotransferase, encoded by Cucsa.111850
   follows step 3
7. H2O + L-arginine => urea + L-ornithine (EC 3.5.3.1; ARGINASE-RXN)
   enzyme: arginase, encoded by Cucsa.362680
8. L-ornithine + carbamoyl phosphate <=> H+ + L-citrulline + phosphate (EC 2.1.3.3; ORNCARBAMTRANSFER-RXN)
   enzyme: ornithine carbamoyltransferase, encoded by Cucsa.342550
   follows step 6

Genes (31): Cucsa.303210, Cucsa.117260, Cucsa.118170, Cucsa.205180, Cucsa.049070, Cucsa.217330, Cucsa.056030, Cucsa.334290, Cucsa.337800, Cucsa.240220, Cucsa.139260, Cucsa.139320, Cucsa.076280, Cucsa.381770, Cucsa.381780, Cucsa.383270, Cucsa.007340, Cucsa.359110, Cucsa.169090, Cucsa.176360, Cucsa.185270, Cucsa.104380, Cucsa.284470, Cucsa.040650, Cucsa.041520, Cucsa.136260, Cucsa.175750, Cucsa.238300, Cucsa.111850, Cucsa.362680, Cucsa.342550
